Isopentenyl diphosphate biosynthesis via DXP pathway in Marinobacter vinifirmus

Class: Isoprenoid biosynthesis. Proteins placed by automatic annotation (unreviewed entries).

Sub-pathway: isopentenyl diphosphate from 1-deoxy-D-xylulose 5-phosphate
Step 1 of 6: 1-deoxy-D-xylulose-5-phosphate reductoisomerase (EC 1.1.1.267). Genes: dxr (B9Q17_17080, A0A7Z1IN69)
  2-C-methyl-D-erythritol 4-phosphate + NADP(+) = 1-deoxy-D-xylulose 5-phosphate + NADPH + H(+) [RHEA:13717]
Step 2 of 6: 2-C-methyl-D-erythritol 4-phosphate cytidylyltransferase (EC 2.7.7.60). Genes: ispD (B9Q17_05085, A0A7Z1DSU5)
  2-C-methyl-D-erythritol 4-phosphate + CTP + H(+) = 4-CDP-2-C-methyl-D-erythritol + diphosphate [RHEA:13429]
Step 3 of 6: 4-(cytidine 5'-diphospho)-2-C-methyl-D-erythritol kinase (EC 2.7.1.148). Genes: ispE (B9Q17_16065, A0A7Z1DV22)
  4-CDP-2-C-methyl-D-erythritol + ATP = 4-CDP-2-C-methyl-D-erythritol 2-phosphate + ADP + H(+) [RHEA:18437]
Step 4 of 6: 2-C-methyl-D-erythritol 2,4-cyclodiphosphate synthase (EC 4.6.1.12). Genes: ispF (B9Q17_05090, A0A259VY36)
  4-CDP-2-C-methyl-D-erythritol 2-phosphate = 2-C-methyl-D-erythritol 2,4-cyclic diphosphate + CMP [RHEA:23864]
Step 5 of 6: (E)-4-hydroxy-3-methylbut-2-enyl-diphosphate synthase (flavodoxin) (EC 1.17.7.3). Genes: ispG (B9Q17_17610, A0A259W0B3)
  (2E)-4-hydroxy-3-methylbut-2-enyl diphosphate + oxidized [flavodoxin] + H2O + 2 H(+) = 2-C-methyl-D-erythritol 2,4-cyclic diphosphate + reduced [flavodoxin] [RHEA:43604]
Step 6 of 6: 4-hydroxy-3-methylbut-2-enyl diphosphate reductase (EC 1.17.7.4). Genes: ispH (B9Q17_08025, A0A7Z1ILZ9)
  isopentenyl diphosphate + 2 oxidized [2Fe-2S]-[ferredoxin] + H2O = (2E)-4-hydroxy-3-methylbut-2-enyl diphosphate + 2 reduced [2Fe-2S]-[ferredoxin] + 2 H(+) [RHEA:24488]
  dimethylallyl diphosphate + 2 oxidized [2Fe-2S]-[ferredoxin] + H2O = (2E)-4-hydroxy-3-methylbut-2-enyl diphosphate + 2 reduced [2Fe-2S]-[ferredoxin] + 2 H(+) [RHEA:24825]
